Pathway: Lysine degradation - Microbacterium limosum
KEGG pathway mliy00310
Organism: Microbacterium limosum (Prokaryotes > Bacteria > Actinomycetota > Microbacterium)
Derived from the reference map by orthology, which does not show that the pathway is active here.
Class: Metabolism > Amino acid metabolism

[Reactions]
  5-Aminopentanoate <=> 5-Oxopentanoate. 5-Aminopentanoate + 2-Oxoglutarate <=> 5-Oxopentanoate + L-Glutamate (R02274, EC 2.6.1.48). Catalysed by 4-aminobutyrate aminotransferase / (S)-3-amino-2-methylpropionate transaminase / 5-aminovalerate transaminase: gabT (RYJ27_02850).
  5-Oxopentanoate <=> Glutarate. 5-Oxopentanoate + NAD+ + H2O <=> Glutarate + NADH + H+ (R02401, EC 1.2.1.20). Catalysed by succinate-semialdehyde dehydrogenase / glutarate-semialdehyde dehydrogenase: RYJ27_02865, RYJ27_02870.
  (S)-2-Hydroxyglutarate => 2-Oxoglutarate. (S)-2-Hydroxyglutarate + Quinone <=> 2-Oxoglutarate + Hydroquinone (R12217, EC 1.1.5.13). Catalysed by (S)-2-hydroxyglutarate dehydrogenase: lhgO (RYJ27_00610).
  Glutaryl-CoA => Crotonoyl-CoA. Glutaryl-CoA + Electron-transferring flavoprotein <=> Crotonoyl-CoA + Reduced electron-transferring flavoprotein + CO2 (R02488, EC 1.3.8.6). Catalysed by glutaryl-CoA dehydrogenase: RYJ27_10680, RYJ27_12485.
  Enzyme N6-(dihydrolipoyl)lysine => Enzyme N6-(lipoyl)lysine. Enzyme N6-(dihydrolipoyl)lysine + NAD+ <=> Enzyme N6-(lipoyl)lysine + NADH + H+ (R07618, EC 1.8.1.4). Catalysed by dihydrolipoyl dehydrogenase: lpdA (RYJ27_04330), lpdA (RYJ27_06095).
  4-Trimethylammoniobutanal => 4-Trimethylammoniobutanoate. 4-Trimethylammoniobutanal + NAD+ + H2O <=> 4-Trimethylammoniobutanoate + NADH + H+ (R03283, EC 1.2.1.3). Catalysed by aldehyde dehydrogenase (NAD+): RYJ27_00505.
